Ribosome - Desulfoluna limicola
KEGG pathway dek03010
Organism: Desulfoluna limicola (Prokaryotes > Bacteria > Thermodesulfobacteriota > Desulfoluna)
The steps and any description are KEGG's general ones. This genome's genes are matched to them by orthology.
Class: Genetic Information Processing > Translation

## Genes
  DSLASN_r00030: 16S ribosomal RNA [K01977]
  DSLASN_r00040: 16S ribosomal RNA [K01977]
  DSLASN_r00070: 16S ribosomal RNA [K01977]
  DSLASN_r00100: 16S ribosomal RNA [K01977]
  DSLASN_r00020: 23S ribosomal RNA [K01980]
  DSLASN_r00050: 23S ribosomal RNA [K01980]
  DSLASN_r00080: 23S ribosomal RNA [K01980]
  DSLASN_r00110: 23S ribosomal RNA [K01980]
  DSLASN_r00010: 5S ribosomal RNA [K01985]
  DSLASN_r00060: 5S ribosomal RNA [K01985]
  DSLASN_r00090: 5S ribosomal RNA [K01985]
  DSLASN_r00120: 5S ribosomal RNA [K01985]
  rpsA_1 (DSLASN_21240): 30S ribosomal protein S1 [K02945]
  rpsA_2 (DSLASN_21370): 30S ribosomal protein S1 [K02945]
  rpsB (DSLASN_48770): 30S ribosomal protein S2 [K02967]
  rpsC (DSLASN_41090): 30S ribosomal protein S3 [K02982]
  rpsD (DSLASN_41270): 30S ribosomal protein S4 [K02986]
  rpsE (DSLASN_41200): 30S ribosomal protein S5 [K02988]
  DSLASN_00110: hypothetical protein [K02990]
  rpsG (DSLASN_41000): 30S ribosomal protein S7 [K02992]
  rpsH (DSLASN_41170): 30S ribosomal protein S8 [K02994]
  rpsI (DSLASN_29810): 30S ribosomal protein S9 [K02996]
  rpsJ (DSLASN_41020): 30S ribosomal protein S10 [K02946]
  rpsK (DSLASN_41260): 30S ribosomal protein S11 [K02948]
  rpsL (DSLASN_40990): 30S ribosomal protein S12 [K02950]
  DSLASN_41250: 30S ribosomal protein S13 [K02952]
  rpsZ (DSLASN_41160): 30S ribosomal protein S14 type Z [K02954]
  rpsO (DSLASN_36010): 30S ribosomal protein S15 [K02956]
  rpsP (DSLASN_44210): 30S ribosomal protein S16 [K02959]
  rpsQ (DSLASN_41120): 30S ribosomal protein S17 [K02961]
  rpsR (DSLASN_00100): 30S ribosomal protein S18 [K02963]
  rpsS (DSLASN_41070): 30S ribosomal protein S19 [K02965]
  rpsT (DSLASN_17640): 30S ribosomal protein S20 [K02968]
  DSLASN_48700: hypothetical protein [K02970]
  rplA (DSLASN_40940): 50S ribosomal protein L1 [K02863]
  rplB (DSLASN_41060): 50S ribosomal protein L2 [K02886]
  rplC (DSLASN_41030): 50S ribosomal protein L3 [K02906]
  rplD (DSLASN_41040): 50S ribosomal protein L4 [K02926]
  rplE (DSLASN_41150): 50S ribosomal protein L5 [K02931]
  rplF (DSLASN_41180): 50S ribosomal protein L6 [K02933]
  rplI (DSLASN_00090): 50S ribosomal protein L9 [K02939]
  rplJ (DSLASN_40950): 50S ribosomal protein L10 [K02864]
  rplK (DSLASN_40930): 50S ribosomal protein L11 [K02867]
  rplL (DSLASN_40960): 50S ribosomal protein L7/L12 [K02935]
  rplM (DSLASN_29800): 50S ribosomal protein L13 [K02871]
  rplN (DSLASN_41130): 50S ribosomal protein L14 [K02874]
  DSLASN_41220: 50S ribosomal protein L15 [K02876]
  rplP (DSLASN_41100): 50S ribosomal protein L16 [K02878]
  DSLASN_41290: hypothetical protein [K02879]
  rplR (DSLASN_41190): 50S ribosomal protein L18 [K02881]
  rplS (DSLASN_44260): 50S ribosomal protein L19 [K02884]
  rplT (DSLASN_36110): 50S ribosomal protein L20 [K02887]
  rplU (DSLASN_40020): 50S ribosomal protein L21 [K02888]
  rplV (DSLASN_41080): 50S ribosomal protein L22 [K02890]
  rplW (DSLASN_41050): 50S ribosomal protein L23 [K02892]
  rplX (DSLASN_41140): 50S ribosomal protein L24 [K02895]
  rplY (DSLASN_44360): 50S ribosomal protein L25 [K02897]
  rpmA (DSLASN_40030): 50S ribosomal protein L27 [K02899]
  rpmB (DSLASN_34210): 50S ribosomal protein L28 [K02902]
  rpmC (DSLASN_41110): 50S ribosomal protein L29 [K02904]
  rpmD (DSLASN_41210): 50S ribosomal protein L30 [K02907]
  rpmE (DSLASN_48740): 50S ribosomal protein L31 [K02909]
  rpmF (DSLASN_36480): 50S ribosomal protein L32 [K02911]
  rpmI (DSLASN_36120): 50S ribosomal protein L35 [K02916]
